C-type lectin receptor signaling pathway - Mycteria americana (wood stork)
KEGG pathway mame04625
Organism: Mycteria americana (wood stork) (Eukaryotes > Animals > Birds > other Neoaves)
Projected from a reference pathway through KEGG orthologs, so not all of it need apply to this organism.
Only part of this genome's gene assignments is listed here.
Class: Organismal Systems > Immune system

Interactions and regulation (reference wiring, genes placed by orthology)
  Key: -> activation, -| inhibition, => induced expression, =| repressed expression, --- binding, -+- dissociation, ..> indirect effect, -/- lost interaction, ... state change.
  LSP1 -> HRAS group (HRAS, KRAS, NRAS, MRAS, RRAS2, 142403400 [RRAS2]) (phosphorylation, indirect effect)
  HRAS group -> RAF1
  RAF1 -> RELA (phosphorylation)
  RELA => IL12A/IL12B/142408705 [IL12B]; 142420043 [IL1B]
  SYK -> PLCG2
  SYK --- PTPN11/142418506 [PTPN11]
  SYK -> MAP3K14 (phosphorylation, indirect effect)
  PLCG2 -> D-myo-Inositol 1,4,5-trisphosphate; Diacylglycerol
  D-myo-Inositol 1,4,5-trisphosphate -> ITPR1/ITPR2
  MAP3K14 -> CHUK (phosphorylation)
  CHUK -> NFKB2 (phosphorylation)
  Calcium cation -> CALM3 group (CALM3, CALM2, CALM1, CALML4, 142404543 [CALM])
  CALM3 group -> PPP3CA group (PPP3CA, PPP3CB, PPP3CC, PPP3R1)
  PPP3CA group -> NFATC1/NFATC2/NFATC3 (dephosphorylation)
  NFATC1/NFATC2/NFATC3 => IL10; EGR2; PTGS2
  D-Mannose -> 142421349 [CLEC4L_M]
  142421349 [CLEC4L_M] --- LSP1
  LSP1 --- ARHGEF12
  LSP1 -> SRC (indirect effect)
  ARHGEF12 -> HRAS group; RHOA
  RHOA -> PAK1 (indirect effect)
  PAK1 -> RAF1 (phosphorylation)
  RAF1 --- KSR1; PLK3
  RELA --- NFKB1
  SRC -> RAF1 (phosphorylation)
  FCER1G --- SYK
  SYK -> CARD9
  CARD9 --- BCL10
  PRKCD -> MAPK1
  PRKCD -> CARD9 (phosphorylation)
  MAPK1 -> Hydrogen peroxide/Hydroxyl radical (indirect effect)
  Hydrogen peroxide/Hydroxyl radical -> NLRP6
  the complex of CARD9 + BCL10 -> the complex of IKBKG + CHUK/IKBKB; MAPK11 group (MAPK11, MAPK12, MAPK14, MAPK13); MAPK10/MAPK8/MAPK9; MAPK1
  MAPK1 -> JUN (phosphorylation)
  MAPK10/MAPK8/MAPK9 -> JUN (phosphorylation)
  MAPK11 group -> JUN (phosphorylation)
  the complex of IKBKG + CHUK/IKBKB phosphorylates NFKBIA
  NFKBIA -+- the complex of NFKB1 + RELA
  the complex of CARD9 + BCL10 -> CASP8/142414535 [CASP8]; the complex of IKBKG + CHUK/IKBKB; MAPK11 group; MAPK10/MAPK8/MAPK9; MAPK1
  the complex of IKBKG + CHUK/IKBKB phosphorylates NFKBIA
  NFKBIA -+- the complex of NFKB1 + RELA
  IKBKG --- CHUK/IKBKB
  JUN => IL12A/IL12B/142408705 [IL12B]
  the complex of NFKB1 + RELA => 142420043 [IL1B]; 142403383 [TNF]; IL6; IL12A/IL12B/142408705 [IL12B]; IL10; IL23A
  L-Fucose -> 142421349 [CLEC4L_M]
  LSP1 --- CYLD/142406451 [CYLD]
  CYLD/142406451 [CYLD] -| BCL3
  MAPKAPK2 -> LSP1 (phosphorylation)
  the complex of NFKB1 + RELA => IL6; IL10; IL12A/IL12B/142408705 [IL12B]
  STAT1 --- STAT2
  the complex of NFKB1 + RELA => IL6; IL23A; 142420043 [IL1B]; 142403383 [TNF]
  the complex of STAT2 + STAT1 => IL17D
  the complex of CARD9 + BCL10 -> the complex of IKBKG + CHUK/IKBKB
  the complex of CARD9 + BCL10 -> PIK3CA group (PIK3CA, PIK3CB, PIK3CD, PIK3R3, PIK3R2, PIK3R1) (indirect effect)
  PIK3CA group -> AKT2/AKT3/AKT1 (indirect effect)
  AKT2/AKT3/AKT1 -> MDM2 (phosphorylation)
  the complex of IKBKG + CHUK/IKBKB phosphorylates NFKBIA
  NFKBIA -+- the complex of NFKB1 + RELA
  MDM2 --- IRF1
  BCL3 --- NFKB1
  the complex of BCL3 + NFKB1 => IL10; 142413422 [CCL17]
  the complex of BCL3 + NFKB1 =| IL6; IL12A/IL12B/142408705 [IL12B]; IL23A
  the complex of MDM2 + IRF1 =| IL12A/IL12B/142408705 [IL12B]
  the complex of CARD9 + BCL10 -> the complex of IKBKG + CHUK/IKBKB
  NFKB1 --- RELA
  the complex of NFKB1 + RELA => IL6; IL23A; IL12A/IL12B/142408705 [IL12B]; 142420043 [IL1B]
  NFATC1/NFATC2/NFATC3 => IL17D

Genes
  PIK3CA (142412165): phosphatidylinositol-4,5-bisphosphate 3-kinase catalytic subunit alpha/beta/delta [K00922; EC 2.7.1.153]
  PIK3CB (142412349): phosphatidylinositol-4,5-bisphosphate 3-kinase catalytic subunit alpha/beta/delta [K00922; EC 2.7.1.153]
  PIK3CD (142418644): phosphatidylinositol-4,5-bisphosphate 3-kinase catalytic subunit alpha/beta/delta [K00922; EC 2.7.1.153]
  CALM3 (142403800): calmodulin [K02183]
  142404543: calmodulin [K02183]
  CALM2 (142407123): calmodulin [K02183]
  CALM1 (142410600): calmodulin [K02183]
  CALML4 (142411031): calmodulin [K02183]
  NFKB1 (142409303): nuclear factor NF-kappa-B p105 subunit [K02580]
  PIK3R3 (142412837): phosphoinositide-3-kinase regulatory subunit alpha/beta/delta [K02649]
  PIK3R2 (142420518): phosphoinositide-3-kinase regulatory subunit alpha/beta/delta [K02649]
  PIK3R1 (142421600): phosphoinositide-3-kinase regulatory subunit alpha/beta/delta [K02649]
  HRAS (142410242): GTPase HRas [K02833]
  142403383: tumor necrosis factor superfamily, member 2 [K03156]
  PPP3CA (142409300): serine/threonine-protein phosphatase 2B catalytic subunit [K04348; EC 3.1.3.16]
  PPP3CB (142411323): serine/threonine-protein phosphatase 2B catalytic subunit [K04348; EC 3.1.3.16]
  PPP3CC (142420183): serine/threonine-protein phosphatase 2B catalytic subunit [K04348; EC 3.1.3.16]
  RAF1 (142415379): RAF proto-oncogene serine/threonine-protein kinase [K04366; EC 2.7.11.1]
  MAPK1 (142416599): mitogen-activated protein kinase 1/3 [K04371; EC 2.7.11.24]
  142414535: caspase 8 [K04398; EC 3.4.22.61]
  CASP8 (142414756): caspase 8 [K04398; EC 3.4.22.61]
  PAK1 (142404424): p21-activated kinase 1 [K04409; EC 2.7.11.1]
  MAPK10 (142409393): mitogen-activated protein kinase 8/9/10 (c-Jun N-terminal kinase) [K04440; EC 2.7.11.24]
  MAPK8 (142411283): mitogen-activated protein kinase 8/9/10 (c-Jun N-terminal kinase) [K04440; EC 2.7.11.24]
  MAPK9 (142413331): mitogen-activated protein kinase 8/9/10 (c-Jun N-terminal kinase) [K04440; EC 2.7.11.24]
  MAPK11 (142405458): p38 MAP kinase [K04441; EC 2.7.11.24]
  MAPK12 (142405465): p38 MAP kinase [K04441; EC 2.7.11.24]
  MAPK14 (142418988): p38 MAP kinase [K04441; EC 2.7.11.24]
  MAPK13 (142418990): p38 MAP kinase [K04441; EC 2.7.11.24]
  MAPKAPK2 (142418986): mitogen-activated protein kinase-activated protein kinase 2 [K04443; EC 2.7.11.1]
  NFATC1 (142405729): nuclear factor of activated T-cells, cytoplasmic 1 [K04446]
  JUN (142412921): transcription factor AP-1 [K04448]
  AKT2 (142403763): RAC serine/threonine-protein kinase [K04456; EC 2.7.11.1]
  AKT3 (142407029): RAC serine/threonine-protein kinase [K04456; EC 2.7.11.1]
  AKT1 (142410704): RAC serine/threonine-protein kinase [K04456; EC 2.7.11.1]
  MAP3K14 (142419805): mitogen-activated protein kinase kinase kinase 14 [K04466; EC 2.7.11.25]
  CHUK (142411502): inhibitor of nuclear factor kappa-B kinase subunit alpha [K04467; EC 2.7.11.10]
  NFKB2 (142411309): nuclear factor of kappa light polypeptide gene enhancer in B-cells 2 [K04469]
  RHOA (142415776): Ras homolog gene family, member A [K04513]
  142420043: interleukin 1 beta [K04519]
  NFKBIA (142410492): NF-kappa-B inhibitor alpha [K04734]
  RELA (142421472): transcription factor p65 [K04735]
  ITPR1 (142415373): inositol 1,4,5-triphosphate receptor type 1 [K04958]
  ITPR2 (142412099): inositol 1,4,5-triphosphate receptor type 2 [K04959]
  IL6 (142405482): interleukin 6 [K05405]
  IL12A (142412995): interleukin 12A [K05406]
  142408705: interleukin 12B [K05425]
  IL12B (142413614): interleukin 12B [K05425]
  IL23A (142421053): interleukin 23 subunit alpha [K05426]
  IL10 (142419070): interleukin 10 [K05443]
  IL17D (142404308): interleukin 17D [K05492]
  SRC (142417090): tyrosine-protein kinase Src [K05704; EC 2.7.10.2]
  SYK (142402623): spleen tyrosine kinase [K05855; EC 2.7.10.2]
  PLCG2 (142414043): phosphatidylinositol phospholipase C, gamma-2 [K05859; EC 3.1.4.11]
  PRKCD (142415474): novel protein kinase C delta type [K06068; EC 2.7.11.13]
  PPP3R1 (142407398): serine/threonine-protein phosphatase 2B regulatory subunit [K06268]
  142421349: C-type lectin domain family 4 member L/M [K06563]
  MDM2 (142406449): E3 ubiquitin-protein ligase Mdm2 [K06643; EC 2.3.2.27]
  IKBKB (142420058): inhibitor of nuclear factor kappa-B kinase subunit beta [K07209; EC 2.7.11.10]
  IKBKG (142403336): inhibitor of nuclear factor kappa-B kinase subunit gamma [K07210]
  PTPN11 (142416321): tyrosine-protein phosphatase non-receptor type 11 [K07293; EC 3.1.3.48]
  142418506: tyrosine-protein phosphatase non-receptor type 11 [K07293; EC 3.1.3.48]
  BCL10 (142412737): B-cell CLL/lymphoma 10 [K07368]
  ARHGEF12 (142418889): Rho guanine nucleotide exchange factor 12 [K07532]
  KRAS (142412041): GTPase KRas [K07827]
  NRAS (142419101): GTPase NRas [K07828]
  142403400: Ras-related protein R-Ras2 [K07830]
  RRAS2 (142410171): Ras-related protein R-Ras2 [K07830]
  MRAS (142414403): Ras-related protein M-Ras [K07831]
  FCER1G (142420754): high affinity immunoglobulin epsilon receptor subunit gamma [K07983]
  142406451: ubiquitin carboxyl-terminal hydrolase CYLD [K08601; EC 3.4.19.12]
  CYLD (142413923): ubiquitin carboxyl-terminal hydrolase CYLD [K08601; EC 3.4.19.12]
  PLK3 (142412805): polo-like kinase 3 [K08862; EC 2.7.11.21]
  BCL3 (142403184): B-cell CLL/lymphoma 3 protein [K09258]
  IRF1 (142413578): interferon regulatory factor 1 [K09444]
  STAT1 (142414295): signal transducer and activator of transcription 1 [K11220]
  STAT2 (142421009): signal transducer and activator of transcription 2 [K11221]
  PTGS2 (142412473): prostaglandin-endoperoxide synthase 2 [K11987; EC 1.14.99.1]
  EGR2 (142410958): early growth response protein 2 [K12496]
  CARD9 (142418037): caspase recruitment domain-containing protein 9 [K12794]
  NLRP6 (142409633): NACHT, LRR and PYD domains-containing protein 3 [K12800]
  LSP1 (142410222): lymphocyte-specific protein 1 [K14957]
  KSR1 (142417546): kinase suppressor of Ras 1 [K14958]
  NFATC2 (142417108): nuclear factor of activated T-cells, cytoplasmic 2 [K17332]
  NFATC3 (142413897): nuclear factor of activated T-cells, cytoplasmic 3 [K17333]
  142413422: C-C motif chemokine 5-like [K21083]
